Methylglyoxal degradation in Oreochromis aureus

Class: Secondary metabolite metabolism. Proteins placed by automatic annotation (unreviewed entries).

Sub-pathway: (R)-lactate from methylglyoxal
Step 1 of 2: lactoylglutathione lyase (EC 4.4.1.5). Genes: GLO1 (A0A668UWE6)
  (R)-S-lactoylglutathione = methylglyoxal + glutathione [RHEA:19069]
